Organism: Marchantia polymorpha
Source: MapMan bin assignment (PLAZA 5.0)

P1 family (6):
Mapoly0019s0084, Mapoly0071s0034, Mapoly0043s0122, Mapoly0079s0021, Mapoly0108s0036, Mapoly0050s0132

P2 family (10):
Mapoly0013s0119, Mapoly0020s0002, Mapoly0031s0179, Mapoly0034s0113, Mapoly0034s0115, Mapoly0040s0031, Mapoly0044s0031, Mapoly0050s0108, Mapoly0082s0070, Mapoly0538s0001

P3 family (20):
Mapoly0004s0165, Mapoly0006s0245, Mapoly0006s0246, Mapoly0006s0247, Mapoly0006s0248, Mapoly0011s0217, Mapoly0019s0140, Mapoly0031s0155, Mapoly0049s0123, Mapoly0050s0042, Mapoly0050s0043, Mapoly0050s0044, Mapoly0050s0045, Mapoly0050s0047, Mapoly0080s0002, Mapoly0089s0056, Mapoly0100s0016, Mapoly0125s0027, Mapoly0158s0038, Mapoly0278s0009

P4 family (8):
Mapoly0020s0104, Mapoly0005s0144, Mapoly0152s0029, Mapoly0020s0113, Mapoly0009s0074, Mapoly0086s0023, Mapoly0026s0031, Mapoly0053s0006

P5 family (4):
Mapoly0002s0327, Mapoly0013s0191, Mapoly0047s0098, Mapoly0155s0012

MapMan bin: Solute transport > primary active transport > P-type ATPase superfamily
Identifier: 24.1.2
Parent bin: Solute transport > primary active transport
Child terms with annotated genes: Solute transport > primary active transport > P-type ATPase superfamily > P1 family (6); Solute transport > primary active transport > P-type ATPase superfamily > P2 family (10); Solute transport > primary active transport > P-type ATPase superfamily > P3 family (20); Solute transport > primary active transport > P-type ATPase superfamily > P4 family (8); Solute transport > primary active transport > P-type ATPase superfamily > P5 family (4)
